# Riboflavin metabolism - Cronobacter condimenti
KEGG pathway ccon00740
Organism: Cronobacter condimenti (Prokaryotes > Bacteria > Enterobacteria > Cronobacter)
Projected from a reference pathway through KEGG orthologs, so not all of it need apply to this organism.
Class: Metabolism > Metabolism of cofactors and vitamins

Riboflavin biosynthesis, plants and bacteria, GTP => riboflavin/FMN/FAD (module M00125, complete in this genome):
1) GTP => 2,5-Diamino-6-(5-phospho-D-ribosylamino)pyrimidin-4(3H)-one. GTP + 4 H2O <=> Formate + 2,5-Diamino-6-(5-phospho-D-ribosylamino)pyrimidin-4(3H)-one + 2 Orthophosphate (R00425, EC 3.5.4.25). Catalysed by GTP cyclohydrolase II: ribA (AFK62_10585).
2) 2,5-Diamino-6-(5-phospho-D-ribosylamino)pyrimidin-4(3H)-one => 5-Amino-6-(5'-phosphoribosylamino)uracil. 2,5-Diamino-6-(5-phospho-D-ribosylamino)pyrimidin-4(3H)-one + H2O <=> 5-Amino-6-(5'-phosphoribosylamino)uracil + Ammonia (R03459, EC 3.5.4.26). Catalysed by diaminohydroxyphosphoribosylaminopyrimidine deaminase / 5-amino-6-(5-phosphoribosylamino)uracil reductase: ribD (AFK62_05000).
3) 5-Amino-6-(5'-phosphoribosylamino)uracil => 5-Amino-6-(5'-phospho-D-ribitylamino)uracil. 5-Amino-6-(5'-phospho-D-ribitylamino)uracil + NADP+ <=> 5-Amino-6-(5'-phosphoribosylamino)uracil + NADPH + H+ (R03458, EC 1.1.1.193). Catalysed by diaminohydroxyphosphoribosylaminopyrimidine deaminase / 5-amino-6-(5-phosphoribosylamino)uracil reductase: ribD.
4) 5-Amino-6-(5'-phospho-D-ribitylamino)uracil => 5-Amino-6-(1-D-ribitylamino)uracil. 5-Amino-6-(5'-phospho-D-ribitylamino)uracil + H2O <=> 5-Amino-6-(1-D-ribitylamino)uracil + Orthophosphate (R07280, EC 3.1.3.104). Catalysed by FMN hydrolase / 5-amino-6-(5-phospho-D-ribitylamino)uracil phosphatase: AFK62_06700; FMN hydrolase / 5-amino-6-(5-phospho-D-ribitylamino)uracil phosphatase: AFK62_01405.
5) New starting compound: D-Ribulose 5-phosphate => L-3,4-Dihydroxybutan-2-one 4-phosphate. D-Ribulose 5-phosphate <=> L-3,4-Dihydroxybutan-2-one 4-phosphate + Formate (R07281, EC 4.1.99.12). Catalysed by 3,4-dihydroxy 2-butanone 4-phosphate synthase: ribB (AFK62_16515).
6) 5-Amino-6-(1-D-ribitylamino)uracil + L-3,4-Dihydroxybutan-2-one 4-phosphate => 6,7-Dimethyl-8-(D-ribityl)lumazine. 5-Amino-6-(1-D-ribitylamino)uracil + L-3,4-Dihydroxybutan-2-one 4-phosphate <=> 6,7-Dimethyl-8-(D-ribityl)lumazine + 2 H2O + Orthophosphate (R04457, EC 2.5.1.78). Catalysed by 6,7-dimethyl-8-ribityllumazine synthase: ribH (AFK62_05005).
7) 6,7-Dimethyl-8-(D-ribityl)lumazine => Riboflavin. 2 6,7-Dimethyl-8-(D-ribityl)lumazine <=> Riboflavin + 5-Amino-6-(1-D-ribitylamino)uracil (R00066, EC 2.5.1.9). Catalysed by riboflavin synthase: AFK62_08890.
8) Riboflavin => FMN. ATP + Riboflavin <=> ADP + FMN (R00549, EC 2.7.1.26). Catalysed by riboflavin kinase / FMN adenylyltransferase: AFK62_03390.
9) FMN => FAD. ATP + FMN <=> Diphosphate + FAD (R00161, EC 2.7.7.2). Catalysed by riboflavin kinase / FMN adenylyltransferase: AFK62_03390.

Further reactions:
  FMN => Riboflavin. FMN + H2O <=> Riboflavin + Orthophosphate (R00548, EC 3.1.3.102). Catalysed by FMN hydrolase / 5-amino-6-(5-phospho-D-ribitylamino)uracil phosphatase: AFK62_06700; FMN hydrolase / 5-amino-6-(5-phospho-D-ribitylamino)uracil phosphatase: AFK62_01405.
  Riboflavin => Reduced riboflavin. Reduced riboflavin + NADP+ <=> Riboflavin + NADPH + H+ (R05707, EC 1.5.1.41). Catalysed by NAD(P)H-flavin reductase: fre (AFK62_01550).
  FMN => Reduced FMN. Reduced FMN + NAD+ <=> FMN + NADH + H+ (R05705, EC 1.5.1.41). Catalysed by NAD(P)H-flavin reductase: fre.
  Dimethylallyl phosphate + Reduced FMN => Prenylated FMNH2. Dimethylallyl phosphate + Reduced FMN <=> Prenylated FMNH2 + Orthophosphate (R11225, EC 2.5.1.129). Catalysed by flavin prenyltransferase: AFK62_13555, AFK62_15610.
  FMN => Reduced FMN. Reduced FMN + NADP+ <=> FMN + NADPH + H+ (R05706, EC 1.5.1.38). Catalysed by FMN reductase: AFK62_07155.
  Riboflavin => Reduced riboflavin. Reduced riboflavin + NAD+ <=> Riboflavin + NADH + H+ (R09750, EC 1.5.1.41). Catalysed by NAD(P)H-flavin reductase: fre.
  Dimethylallyl diphosphate => Dimethylallyl phosphate. Dimethylallyl diphosphate + H2O <=> Dimethylallyl phosphate + Orthophosphate (R12896, EC 3.6.1.-). Catalysed by ADP-ribose diphosphatase: nudF (AFK62_16485); phosphatase NudJ: AFK62_08015.
  Prenol => Dimethylallyl phosphate. Prenol + ATP <=> Dimethylallyl phosphate + ADP (R12897, EC 2.7.1.-). Catalysed by hydroxyethylthiazole kinase: AFK62_12755.

Compounds on the reference map, across all species:
FAD; GTP; FMN; D-Ribulose 5-phosphate; Dimethylallyl diphosphate; Riboflavin; Ribitol; Reduced riboflavin; 5-Amino-6-(5'-phosphoribosylamino)uracil; 2,5-Diamino-6-(5-phospho-D-ribosylamino)pyrimidin-4(3H)-one; FADH2; Prenol; Lumichrome; Reduced FMN; Dimethylbenzimidazole; 6,7-Dimethyl-8-(D-ribityl)lumazine; 5-Amino-6-(5'-phospho-D-ribitylamino)uracil; 5-Amino-6-(1-D-ribitylamino)uracil; 7-Hydroxy-6-methyl-8-ribityllumazine; L-3,4-Dihydroxybutan-2-one 4-phosphate; 2-Amino-5-formylamino-6-(5-phospho-D-ribosylamino)pyrimidin-4(3H)-one; 2,5-Diamino-6-(5-phospho-D-ribitylamino)pyrimidin-4(3H)-one; Dimethylallyl phosphate; Prenylated FMNH2

Modules complete in this genome:
  Riboflavin biosynthesis, plants and bacteria, GTP => riboflavin/FMN/FAD (M00125)

Related pathways:
  Pentose phosphate pathway; Pentose and glucuronate interconversions; Purine metabolism; Porphyrin metabolism; Terpenoid backbone biosynthesis
